2290935.3 (emmamglass/ProbioticsAndWomensHealth): Vitamin B6 metabolism
Organism: Parabacteroides acidifaciens
13 reactions and 9 genes.
The model file names no subsystems; reactions are grouped by the subsystem or pathway that their identifiers have in BiGG, VMH, KEGG or MetaCyc, so a group may be only a fragment of its pathway.
The model names genes by KEGG entries, such as rhj:HZY79_12550. These are probably homologs, not this organism's own genes.

1. NAD-dependent threonine 4-phosphate dehydrogenase, EC 1.1.1.262
   NAD + 4-(Phosphonooxy)-threonine <-> 2-Amino-3-oxo-4-phosphonooxybutyrate + NADH + H+  (cytosol)
   Genes: rhj:HZY79_12550 or pdi:BDI_0187

2. rxn05116
   H+ + 2-Amino-3-oxo-4-phosphonooxybutyrate -> 3-Amino-2-oxopropyl phosphate + CO2  (cytosol)
   Genes: rhj:HZY79_12550 or pdi:BDI_0187

3. pyridoxine 5'-phosphate synthase, EC 2.6.99.2
   1-deoxy-D-xylulose5-phosphate + 3-Amino-2-oxopropyl phosphate -> 2 H2O + Phosphate + H+ + Pyridoxine phosphate  (cytosol)
   Genes: tmai:FVE67_08010 or pdi:BDI_1545

4. 2.7.1.35 (Plastidal), EC 2.7.1.-
   Pyridoxol + ATP <-> Pyridoxine phosphate + ADP + H+  (cytosol)
   Genes: pdi:BDI_1722

5. 1.4.3.5 (Plastidal)
   O2 + Pyridoxine phosphate -> Pyridoxal phosphate + H2O2  (cytosol)
   Genes: elm:ELI_2115

6. Rxnbwi-11.D, EC 2.7.1.35
   Pyridoxal + ATP <-> Pyridoxal phosphate + ADP + H+  (cytosol)
   Genes: pdi:BDI_1722

7. 2.7.1.35 (Plastidal)
   PM + ATP <-> Pyridoxamine phosphate + ADP + H+  (cytosol)
   Genes: pdi:BDI_1722

8. 1.4.3.5 (Plastidal)
   H2O + O2 + Pyridoxamine phosphate -> NH3 + Pyridoxal phosphate + H2O2  (cytosol)
   Genes: elm:ELI_2115

9. O-Phospho-4-hydroxy-L-threonine phospho-lyase (adding water), EC 4.2.3.1
   H2O + 4-(Phosphonooxy)-threonine -> 4-Hydroxy-L-threonine + Phosphate  (cytosol)
   Genes: pdi:BDI_0259

10. 4-phospho-D-erythronate:NAD+ 2-oxidoreductase, EC 1.1.1.290
   4-Phosphoerythronate + NAD <-> 2-Oxo-3-hydroxy-4-phosphobutanoate + NADH + H+  (cytosol)
   Genes: parc:CI960_20370

11. O-Phospho-4-hydroxy-L-threonine:2-oxoglutarate aminotransferase, EC 2.6.1.52
   4-(Phosphonooxy)-threonine + 2-Oxoglutarate <-> L-Glutamate + 2-Oxo-3-hydroxy-4-phosphobutanoate  (cytosol)
   Genes: pdi:BDI_0505

12. Pyridoxine:oxygen oxidoreductase (deaminating), EC 1.1.3.12, 1.4.3.5
   O2 + Pyridoxol -> H2O2 + Pyridoxal  (cytosol)
   Genes: elm:ELI_2115

13. Pyridoxamine:oxygen oxidoreductase (deaminating), EC 1.4.3.5
   PM + H2O + O2 -> NH3 + H2O2 + Pyridoxal  (cytosol)
   Genes: elm:ELI_2115

Genes: rhj:HZY79_12550, pdi:BDI_0187, pdi:BDI_1722, pdi:BDI_0259, parc:CI960_20370, tmai:FVE67_08010, pdi:BDI_1545, elm:ELI_2115, pdi:BDI_0505